One subsystem of AGORA2 Campylobacter sputorum bv faecalis CCUG 20703, a genome-scale metabolic model of Campylobacter sputorum bv faecalis CCUG 20703, version 2.01: 3 reactions and 4 genes.

1. Acetoacetyl Coenzyme A:Acetate Coa-Transferase, EC 6.2.1.16
   Acetoacetate + ATP + CoA -> Acetoacetyl-CoA + AMP + Diphosphate  (cytosol)
   Genes: unknown gene and (CSF_RS08225 or CSF_RS01965)

2. Phosphate acetyltransferase, EC 2.3.1.8
   phosphate + Propanoyl-CoA -> CoA + Propanoyl phosphate  (cytosol)
   Genes: CSF_RS06025

3. Propionate kinase, EC 2.7.2.1
   ADP + Propanoyl phosphate <-> ATP + Propionate  (cytosol)
   Genes: CSF_RS06030

Subsystem: Propanoate metabolism